Fatty acid metabolism in Strongyloides ratti

Class: Lipid metabolism. Proteins placed by automatic annotation (unreviewed entries).

Other members. Genes: SRAE_2000199500 (A0A090LC15)
